2803918.3 (emmamglass/ProbioticsAndWomensHealth): D-Glutamine and D-glutamate metabolism
Organism: Marinobacter mangrovi
4 reactions and 8 genes.
The model file names no subsystems; reactions are grouped by the subsystem or pathway that their identifiers have in BiGG, VMH, KEGG or MetaCyc, so a group may be only a fragment of its pathway.
Gene identifiers with a prefix, such as hht:F506_08165, appear to be sequence matches in KEGG and can belong to other species.

1. D-Glutamine amidohydrolase, EC 3.5.1.2, 3.5.1.35, 3.5.1.38
   D-Glutamine + H2O => NH3 + D-Glutamate  (cytosol)
   Genes: hht:F506_08165 or hbe:BEI_3733 or nah:F5544_29350

2. UDP-N-acetylmuramoyl-L-alanine:D-glutamate ligase(ADP-forming), EC 6.3.2.9
   UDP-N-acetylmuramoyl-L-alanine + D-Glutamate + ATP => UDP-N-acetylmuramoyl-L-alanyl-D-glutamate + ADP + Phosphate + H+  (cytosol)
   Genes: mad:HP15_562

3. Glutamate Racemase, EC 5.1.1.3
   L-Glutamate <=> D-Glutamate  (cytosol)
   Genes: mari:ACP86_15135

4. UDP-N-acetylmuramate:L-alanine ligase (ADP-forming), EC 6.3.2.8
   ATP + L-Alanine + UDP-MurNAc => ADP + Phosphate + H+ + UDP-N-acetylmuramoyl-L-alanine  (cytosol)
   Genes: mad:HP15_565 or art:Arth_1571 or mcg:GL4_0392

Genes: mad:HP15_562, hht:F506_08165, hbe:BEI_3733, nah:F5544_29350, mad:HP15_565, art:Arth_1571, mcg:GL4_0392, mari:ACP86_15135